pyruvate fermentation to (S)-lactate

Organism: Zea mays Oh43
Source: MaizeGDB_E2P2_Oh43 E2P2 pathway table (computationally predicted pathway/genome database)

Identifier: PWY-5481
Synonyms: pyruvic acid fermentation to L-lactic acid
Pathway class: Pyruvate Fermentation to Lactate
Evidence in the reference record: computational

Summary (from the reference record of this pathway):
Pyruvate, the final product of glycolysis, is often converted to lactate in the absence of oxygen. The reaction helps the organism alleviate excess of reducing power in the form of NADH. The enzyme catalyzing this reaction, lactate dehydrogenase, is found in most organisms, including both prokaryotes and eukaryotes. Although there is evidence for protein with similarity to lactate dehydrogenase in Arabidopsis, the biochemical activity and biological importance of this enzyme has not been characterized in this species. But, there is evidence that lactose dehydrogenase transcripts are up-regulated in other plant species, such as tomato, under anoxic conditions. An accompanying rise in lactate dehydrogenase activity occurs under these conditions [PMID 9426593]. pyruvate, the final product of glycolysis, is often converted to lactate in the absence of oxygen. The reaction helps the organism alleviate excess of reducing power in the form of NADH. The enzyme catalyzing this reaction, lactate dehydrogenase, is found in most organisms, including both prokaryotes and eukaryotes.

Steps:
1. pyruvate + NADH + H+ <=> (S)-lactate + NAD+ (EC 1.1.1.27; L-LACTATE-DEHYDROGENASE-RXN)
   enzyme: L-lactate dehydrogenase, encoded by Zm00039ab234020, Zm00039ab234030

Genes (2): Zm00039ab234020, Zm00039ab234030
